Nucleotide Salvage Pathway in Lawsonella clevelandensis X1036
Subsystem of EMBL GEMs Lawsonella clevelandensis X1036, a genome-scale metabolic model of Lawsonella clevelandensis X1036. It holds 62 reactions and 34 genes.
The model file names no subsystems; reactions are grouped by the subsystem or pathway that their identifiers have in BiGG, VMH, KEGG or MetaCyc, so a group may be only a fragment of its pathway.

1. Adenylate kinase, EC 2.7.4.3
   AMP + ATP ⇌ 2 ADP  (cytosol)
   Genes: IY73_RS02740 [WP_053961731_1]

2. Adentylate kinase (GTP), EC 2.7.4.4
   AMP + GTP ⇌ ADP + GDP  (cytosol)
   Genes: IY73_RS02740 [WP_053961731_1]

3. Adenylate cyclase, EC 4.6.1.1
   ATP → CAMP + Diphosphate  (cytosol)
   Genes: IY73_RS01535 [WP_053978727_1] or IY73_RS04520 [WP_053978946_1]

4. 3',5'-cyclic-nucleotide phosphodiesterase, EC 3.1.4.53
   CAMP + H2O → AMP + H+  (cytosol)
   Genes: IY73_RS04625 [WP_053962064_1]

5. Adenosine kinase, EC 2.7.1.74
   Adenosine + ATP → ADP + AMP + H+  (cytosol)
   Genes: IY73_RS07315 [WP_053979149_1]

6. Adenine phosphoribosyltransferase, EC 2.4.2.8
   Adenine + 5-Phospho-alpha-D-ribose 1-diphosphate → AMP + Diphosphate  (cytosol)
   Genes: IY73_RS00535 [WP_053961348_1]

7. Ap4A synthetase, EC 2.7.7
   2 ATP + H+ → P1,P4-Bis(5'-adenosyl) tetraphosphate + Diphosphate  (cytosol)
   Genes: lysS [WP_082346602_1]

8. Ap4A hydrolase, EC 3.6.1.41
   P1,P4-Bis(5'-adenosyl) tetraphosphate + H2O → 2 ADP + 2 H+  (cytosol)
   Genes: IY73_RS05750 [WP_053962248_1]

9. ATP amine hydrolysis (spontaneous), EC 3.5.4.18
   ATP + H+ + H2O → ITP + Ammonium  (cytosol)
   Genes: none (spontaneous)

10. Adentylate kinase (ITP)
   AMP + ITP ⇌ ADP + IDP  (cytosol)
   Genes: IY73_RS02740 [WP_053961731_1]

11. Nucleoside-triphosphatase (ITP), EC 3.6.1.5
   H2O + ITP → H+ + IDP + Phosphate  (cytosol)
   Genes: rsgA [WP_053962320_1]

12. Nucleoside triphosphate pyrophosphorylase (itp), EC 3.6.1.8
   H2O + ITP → H+ + IMP + Diphosphate  (cytosol)
   Genes: IY73_RS06580 [WP_053979114_1]

13. Cytosine deaminase, EC 3.5.4.1
   Cytosine + H+ + H2O → Ammonium + Uracil  (cytosol)
   Genes: IY73_RS03490 [WP_096334765_1]

14. Uracil phosphoribosyltransferase, EC 2.4.2.9
   5-Phospho-alpha-D-ribose 1-diphosphate + Uracil → Diphosphate + UMP  (cytosol)
   Genes: WP_053961329.1 or upp [WP_053979078_1]

15. UMP kinase, EC 2.7.4.4
   ATP + UMP ⇌ ADP + UDP  (cytosol)
   Genes: pyrH [WP_053961452_1] or der [WP_053979172_1]

16. Cytidylate kinase (CMP), EC 2.7.4.25
   ATP + CMP ⇌ ADP + CDP  (cytosol)
   Genes: der [WP_053979172_1]

17. Nucleoside-diphosphate kinase (ATP:CDP), EC 2.7.4.6
   ATP + CDP ⇌ ADP + CTP  (cytosol)
   Genes: ndk [WP_053962747_1]

18. Nucleoside-triphosphatase (CTP), EC 3.6.1.5
   CTP + H2O → CDP + H+ + Phosphate  (cytosol)
   Genes: rsgA [WP_053962320_1]

19. Ribonucleoside-diphosphate reductase (CDP), EC 1.17.4.1
   CDP + Reduced thioredoxin → DCDP + H2O + Oxidized thioredoxin  (cytosol)
   Genes: IY73_RS01520 [WP_053978726_1] or (nrdF [WP_053962147_1] and nrdE [WP_053962374_1])

20. Cytidylate kinase (dCMP), EC 2.7.4.25
   ATP + DCMP ⇌ ADP + DCDP  (cytosol)
   Genes: der [WP_053979172_1]

21. Nucleoside-diphosphate kinase (ATP:dCDP), EC 2.7.4.6
   ATP + DCDP ⇌ ADP + DCTP  (cytosol)
   Genes: ndk [WP_053962747_1]

22. DCTP deaminase, EC 3.5.4.13
   DCTP + H+ + H2O → DUTP + Ammonium  (cytosol)
   Genes: dcd [WP_053962144_1]

23. DUTP diphosphatase, EC 3.6.1.23
   DUTP + H2O → DUMP + H+ + Diphosphate  (cytosol)
   Genes: dut [WP_053961373_1]

24. Thymidylate synthase, EC 2.1.1.45
   DUMP + 5,10-Methylenetetrahydrofolate → 7,8-Dihydrofolate + DTMP  (cytosol)
   Genes: thyX [WP_053961417_1] or IY73_RS02295 [WP_053978765_1]

25. DTMP kinase, EC 2.7.4.9
   ATP + DTMP ⇌ ADP + DTDP  (cytosol)
   Genes: WP_053962736.1

26. Nucleoside-diphosphate kinase (ATP:dTDP), EC 2.7.4.6
   ATP + DTDP ⇌ ADP + DTTP  (cytosol)
   Genes: ndk [WP_053962747_1]

27. Nucleoside triphosphate pyrophosphorylase (dttp), EC 3.6.1.19
   DTTP + H2O → DTMP + H+ + Diphosphate  (cytosol)
   Genes: WP_082345306.1

28. Nucleoside-diphosphate kinase (ATP:dUDP), EC 2.7.4.6
   ATP + DUDP ⇌ ADP + DUTP  (cytosol)
   Genes: ndk [WP_053962747_1]

29. Nucleoside triphosphate pyrophosphorylase (dctp), EC 3.6.1.65
   DCTP + H2O → DCMP + H+ + Diphosphate  (cytosol)
   Genes: WP_082345306.1

30. Nucleoside triphosphate pyrophosphorylase (ctp), EC 3.6.1.8
   CTP + H2O → CMP + H+ + Diphosphate  (cytosol)
   Genes: WP_082345306.1

31. Ribonucleoside triphosphate reductase  CTP, EC 1.17.4.2
   CTP + Reduced thioredoxin → DCTP + H2O + Oxidized thioredoxin  (cytosol)
   Genes: WP_096334767.1

32. GTP diphosphohydrolase, EC 3.6.1.5
   GTP + 2 H2O → GMP + 2 H+ + 2 Phosphate  (cytosol)
   Genes: IY73_RS00530 [WP_053961347_1]

33. Guanylate kinase (GMP:ATP), EC 2.7.4.8
   ATP + GMP ⇌ ADP + GDP  (cytosol)
   Genes: IY73_RS03155 [WP_053961799_1] or gmk [WP_082345253_1]

34. GTP amine hydrolysis (spontaneous)
   GTP + H+ + H2O → Ammonium + XTP  (cytosol)
   Genes: none (spontaneous)

35. Nucleoside triphosphate pyrophosphorylase (xtp), EC 3.6.1.66
   H2O + XTP → H+ + Diphosphate + Xanthosine 5'-phosphate  (cytosol)
   Genes: IY73_RS06580 [WP_053979114_1]

36. Guanylate cyclase, EC 4.6.1.2
   GTP → 3',5'-Cyclic GMP + Diphosphate  (cytosol)
   Genes: IY73_RS04520 [WP_053978946_1]

37. 3',5'-cyclic-nucleotide phosphodiesterase, EC 3.1.4.35
   3',5'-Cyclic GMP + H2O → GMP + H+  (cytosol)
   Genes: IY73_RS04625 [WP_053962064_1]

38. Guanine phosphoribosyltransferase, EC 2.4.2.8
   Guanine + 5-Phospho-alpha-D-ribose 1-diphosphate → GMP + Diphosphate  (cytosol)
   Genes: WP_082345562.1

39. Hypoxanthine phosphoribosyltransferase (Hypoxanthine), EC 2.4.2.8
   Hypoxanthine + 5-Phospho-alpha-D-ribose 1-diphosphate → IMP + Diphosphate  (cytosol)
   Genes: hpt [WP_053962223_1] or WP_082345562.1

40. Nucleoside-diphosphate kinase (ATP:GDP), EC 2.7.4.6
   ATP + GDP ⇌ ADP + GTP  (cytosol)
   Genes: ndk [WP_053962747_1]

41. Nucleoside-diphosphate kinase (ATP:UDP), EC 2.7.4.6
   ATP + UDP ⇌ ADP + UTP  (cytosol)
   Genes: ndk [WP_053962747_1]

42. Nucleoside triphosphate pyrophosphorylase (utp), EC 3.6.1.8
   H2O + UTP → H+ + Diphosphate + UMP  (cytosol)
   Genes: WP_082345306.1

43. Ribonucleoside triphosphate reductase  UTP, EC 1.17.4.2
   Reduced thioredoxin + UTP → DUTP + H2O + Oxidized thioredoxin  (cytosol)
   Genes: WP_096334767.1

44. Nicotinate-nucleotide adenylyltransferase, EC 2.7.7.18
   ATP + H+ + Nicotinate D-ribonucleotide ⇌ Deamino-NAD+ + Diphosphate  (cytosol)
   Genes: WP_096334794.1

45. Nucleoside-triphosphatase (GTP), EC 3.6.5.6
   GTP + H2O → GDP + H+ + Phosphate  (cytosol)
   Genes: rsgA [WP_053962320_1]

46. Nucleoside triphosphate pyrophosphorylase (gtp), EC 3.6.1.8
   GTP + H2O → GMP + H+ + Diphosphate  (cytosol)
   Genes: WP_053978711.1 or WP_082345306.1

47. Nucleoside triphosphate pyrophosphorylase (atp), EC 3.6.1.8
   ATP + H2O → AMP + H+ + Diphosphate  (cytosol)
   Genes: WP_082345306.1

48. Nucleoside triphosphate tripolyhydrolase
   GTP + H2O → Guanosine + Inorganic triphosphate  (cytosol)
   Genes: IY73_RS06980 [WP_053962444_1]

49. Ribonucleoside-diphosphate reductase (ADP), EC 1.17.4.1
   ADP + Reduced thioredoxin → DADP + H2O + Oxidized thioredoxin  (cytosol)
   Genes: IY73_RS01520 [WP_053978726_1]

50. Deoxyadenylate kinase, EC 2.7.4.3
   ATP + DAMP ⇌ ADP + DADP  (cytosol)

51. Nucleoside-diphosphate kinase (ATP:dADP), EC 2.7.4.6
   ATP + DADP ⇌ ADP + DATP  (cytosol)
   Genes: ndk [WP_053962747_1]

52. Nucleoside triphosphate pyrophosphorylase (datp), EC 3.6.1.19
   DATP + H2O → DAMP + H+ + Diphosphate  (cytosol)
   Genes: WP_082345306.1

53. Ribonucleoside-diphosphate reductase (GDP), EC 1.17.4.1
   GDP + Reduced thioredoxin → DGDP + H2O + Oxidized thioredoxin  (cytosol)
   Genes: IY73_RS01520 [WP_053978726_1] or (nrdF [WP_053962147_1] and nrdE [WP_053962374_1])

54. Deoxyguanylate kinase (dGMP:ATP), EC 2.7.4.8
   ATP + DGMP ⇌ ADP + DGDP  (cytosol)
   Genes: IY73_RS03155 [WP_053961799_1] or gmk [WP_082345253_1]

55. Nucleoside-diphosphate kinase (ATP:dGDP), EC 2.7.4.6
   ATP + DGDP ⇌ ADP + DGTP  (cytosol)
   Genes: ndk [WP_053962747_1]

56. Nucleoside triphosphate pyrophosphorylase (dgtp), EC 3.6.1.19
   DGTP + H2O → DGMP + H+ + Diphosphate  (cytosol)
   Genes: WP_053978711.1 or WP_082345306.1

57. Nucleoside triphosphate tripolyhydrolase, EC 3.1.5.1
   DGTP + H2O → Deoxyguanosine + Inorganic triphosphate  (cytosol)
   Genes: IY73_RS06980 [WP_053962444_1]

58. Ribonucleoside-diphosphate reductase (UDP), EC 1.17.4.1
   Reduced thioredoxin + UDP → DUDP + H2O + Oxidized thioredoxin  (cytosol)
   Genes: IY73_RS01520 [WP_053978726_1]

59. Ribonucleoside triphosphate reductase  ATP, EC 1.17.4.2
   ATP + Reduced thioredoxin → DATP + H2O + Oxidized thioredoxin  (cytosol)
   Genes: WP_096334767.1

60. Ribonucleoside triphosphate reductase  GTP, EC 1.17.4.2
   GTP + Reduced thioredoxin → DGTP + H2O + Oxidized thioredoxin  (cytosol)
   Genes: WP_096334767.1

61. Xanthine dehydrogenase, EC 1.17.1.4
   H2O + NAD+ + Xanthine → H+ + NADH + Urate  (cytosol)

62. Xanthine phosphoribosyltransferase, EC 2.4.2.8
   5-Phospho-alpha-D-ribose 1-diphosphate + Xanthine → Diphosphate + Xanthosine 5'-phosphate  (cytosol)
   Genes: WP_082345562.1

Genes: IY73_RS02740, IY73_RS01535, IY73_RS04520, IY73_RS07315, IY73_RS00535, IY73_RS05750, lysS, IY73_RS03490, der, dcd, IY73_RS03155, gmk, WP_053962736.1, dut, IY73_RS00530, WP_082345562.1, hpt, ndk, WP_096334794.1, rsgA, WP_053978711.1, WP_082345306.1, IY73_RS06580, IY73_RS06980, IY73_RS04625, IY73_RS01520, nrdF, nrdE, WP_096334767.1, thyX, IY73_RS02295, pyrH, WP_053961329.1, upp